Organism: Lachnospira eligens ATCC 27750. Proteins placed by automatic annotation (unreviewed entries).

Sub-pathway: L-glutamate 5-semialdehyde from L-glutamate
Step 1 of 2: glutamate 5-kinase (EC 2.7.2.11). Genes: proB (EUBELI_00983, C4Z071)
  L-glutamate + ATP = L-glutamyl 5-phosphate + ADP [RHEA:14877]

Sub-pathway: L-proline from L-glutamate 5-semialdehyde
Step 1 of 1: pyrroline-5-carboxylate reductase (EC 1.5.1.2). Genes: proC (EUBELI_01117, C4Z0K4)
  L-proline + NADP(+) = (S)-1-pyrroline-5-carboxylate + NADPH + 2 H(+) [RHEA:14109]
  L-proline + NAD(+) = (S)-1-pyrroline-5-carboxylate + NADH + 2 H(+) [RHEA:14105]

Pathway: L-proline biosynthesis (amino-acid biosynthesis) in Lachnospira eligens ATCC 27750.
